A KEGG organism pathway
Organism: Halobacterium litoreum (Prokaryotes > Archaea > Methanobacteriota > Halobacterium)
Projected from a reference pathway through KEGG orthologs, so not all of it need apply to this organism.

## Genes
- LT972_01435: proteasome-activating nucleotidase [K03420]
- LT972_10215: proteasome-activating nucleotidase [K03420]
- psmA (LT972_05635): archaeal proteasome endopeptidase complex subunit alpha [K03432; EC 3.4.25.1]
- psmA (LT972_11995): archaeal proteasome endopeptidase complex subunit alpha [K03432; EC 3.4.25.1]
- LT972_12790: archaeal proteasome endopeptidase complex subunit alpha [K03432; EC 3.4.25.1]
- psmB (LT972_08015): archaeal proteasome endopeptidase complex subunit beta [K03433; EC 3.4.25.1]
- LT972_12785: proteasome subunit beta [K03433; EC 3.4.25.1]

This pathway is Proteasome - Halobacterium litoreum.
KEGG pathway hlu03050
Class: Genetic Information Processing > Folding, sorting and degradation

The proteasome is a protein-destroying apparatus involved in many essential cellular functions, such as regulation of cell cycle, cell differentiation, signal transduction pathways, antigen processing for appropriate immune responses, stress signaling, inflammatory responses, and apoptosis. It is capable of degrading a variety of cellular proteins in a rapid and timely fashion and most substrate proteins are modified by ubiquitin before their degradation by the proteasome. The proteasome is a large protein complex consisting of a proteolytic core called the 20S particle and ancillary factors that regulate its activity in various ways. The most common form is the 26S proteasome containing one 20S core particle and two 19S regulatory particles that enable the proteasome to degrade ubiquitinated proteins by an ATP-dependent mechanism. Another form is the immunoproteasome containing two 11S regulatory particles, PA28 alpha and PA28 beta, which are induced by interferon gamma under the conditions of intensified immune response. Other regulatory particles include PA28 gamma and PA200. Although PA28 gamma also belongs to a family of activators of the 20S proteasome, it is localized within the nucleus and forms a homoheptamer. PA28 gamma has been implicated in the regulation of cell cycle progression and apoptosis. PA200 has been identified as a large nuclear protein that stimulates proteasomal hydrolysis of peptides.
